Pathway: Pyrimidine metabolism - Candidatus Bipolaricaulis sibiricus
KEGG pathway bih00240
Organism: Candidatus Bipolaricaulis sibiricus (Prokaryotes > Bacteria > Bacteria incertae sedis > Bipolaricaulis)
The steps and any description are KEGG's general ones. This genome's genes are matched to them by orthology.
Class: Metabolism > Nucleotide metabolism

## Pyrimidine ribonucleotide biosynthesis, UMP => UDP/UTP,CDP/CTP (module M00052, complete in this genome)
(1) UMP <=> UDP. ATP + UMP <=> ADP + UDP (R00158, EC 2.7.4.22). Catalysed by uridylate kinase: BIP78_0520.
(2) UDP <=> UTP. ATP + UDP <=> ADP + UTP (R00156, EC 2.7.4.6). Catalysed by nucleoside-diphosphate kinase: BIP78_0707.
(3) UTP => CTP. ATP + UTP + Ammonia <=> ADP + Orthophosphate + CTP (R00571, EC 6.3.4.2). Catalysed by CTP synthase: BIP78_1510. Alternatively: ATP + UTP + L-Glutamine + H2O <=> ADP + Orthophosphate + CTP + L-Glutamate (R00573, EC 6.3.4.2). Catalysed by CTP synthase: BIP78_1510.
(4) CTP <=> CDP. ATP + CDP <=> ADP + CTP (R00570, EC 2.7.4.6). Catalysed by nucleoside-diphosphate kinase: BIP78_0707.

## De novo pyrimidine biosynthesis, glutamine (+ PRPP) => UMP (module M00051, partly present)
(1) L-Glutamine => Carbamoyl phosphate. Reaction R00575. No gene is listed for this step.
(2) Carbamoyl phosphate => N-Carbamoyl-L-aspartate. Carbamoyl phosphate + L-Aspartate <=> Orthophosphate + N-Carbamoyl-L-aspartate (R01397, EC 2.1.3.2). Catalysed by aspartate carbamoyltransferase catalytic subunit: BIP78_0044; aspartate carbamoyltransferase regulatory subunit: BIP78_0043.
(3) N-Carbamoyl-L-aspartate <=> (S)-Dihydroorotate. (S)-Dihydroorotate + H2O <=> N-Carbamoyl-L-aspartate (R01993, EC 3.5.2.3). Catalysed by dihydroorotase: BIP78_0042.
(4) (S)-Dihydroorotate <=> Orotate. (S)-Dihydroorotate + NAD+ <=> Orotate + H+ + NADH (R01869, EC 1.3.1.14). Catalysed by dihydroorotate dehydrogenase electron transfer subunit: BIP78_0040; dihydroorotate dehydrogenase (NAD+) catalytic subunit: BIP78_0039.
(5) Orotate + 5-Phospho-alpha-D-ribose 1-diphosphate <=> Orotidine 5'-phosphate. Orotidine 5'-phosphate + Diphosphate <=> Orotate + 5-Phospho-alpha-D-ribose 1-diphosphate (R01870, EC 2.4.2.10). Catalysed by orotate phosphoribosyltransferase: BIP78_0038.
(6) Orotidine 5'-phosphate => UMP. Orotidine 5'-phosphate <=> UMP + CO2 (R00965, EC 4.1.1.23). Catalysed by orotidine-5'-phosphate decarboxylase: BIP78_0041.

## Pyrimidine deoxyribonucleotide biosynthesis, UDP => dTTP (module M00938, partly present)
(1) UDP => dUDP. Reaction R02018. No gene is listed for this step.
(2) dUDP <=> dUTP. ATP + dUDP <=> ADP + dUTP (R02331, EC 2.7.4.6). Catalysed by nucleoside-diphosphate kinase: BIP78_0707.
(3) dUTP => dUMP. Reaction R02100. No gene is listed for this step.
(4) dUMP => dTMP. 5,10-Methylenetetrahydrofolate + dUMP + NADPH + H+ <=> Tetrahydrofolate + dTMP + NADP+ (R06613, EC 2.1.1.148). Catalysed by thymidylate synthase (FAD): BIP78_1420.
(5) dTMP => dTDP. ATP + dTMP <=> ADP + dTDP (R02094, EC 2.7.4.9). Catalysed by dTMP kinase: BIP78_0774.
(6) dTDP <=> dTTP. ATP + dTDP <=> ADP + dTTP (R02093, EC 2.7.4.6). Catalysed by nucleoside-diphosphate kinase: BIP78_0707.

## Further reactions
5,6-Dihydrouracil <=> 3-Ureidopropionate. 5,6-Dihydrouracil + H2O <=> 3-Ureidopropionate (R02269, EC 3.5.2.2). Catalysed by dihydropyrimidinase: BIP78_0477.
(R)-5,6-Dihydrothymine <=> (R)-3-Ureidoisobutyrate. (R)-5,6-Dihydrothymine + H2O <=> (R)-3-Ureidoisobutyrate (R03055, EC 3.5.2.2). Catalysed by dihydropyrimidinase: BIP78_0477.
Uracil => UMP. UMP + Diphosphate <=> Uracil + 5-Phospho-alpha-D-ribose 1-diphosphate (R00966, EC 2.4.2.9). Catalysed by uracil phosphoribosyltransferase: BIP78_1023.
UMP => Uridine. UMP + H2O <=> Uridine + Orthophosphate (R00963, EC 3.1.3.5). Catalysed by 5'/3'-nucleotidase: BIP78_0544; 5'-nucleotidase / UDP-sugar diphosphatase: BIP78_1623.
Uridine => UMP. ATP + Uridine <=> ADP + UMP (R00964, EC 2.7.1.48). Catalysed by uridine kinase: BIP78_0480, BIP78_0503.
Uridine => UMP. UTP + Uridine <=> UDP + UMP (R00967). Catalysed by uridine kinase: BIP78_0480, BIP78_0503.
Uridine => UMP. GTP + Uridine <=> GDP + UMP (R00968, EC 2.7.1.48). Catalysed by uridine kinase: BIP78_0480, BIP78_0503.
Uridine => UMP. ITP + Uridine <=> IDP + UMP (R00970). Catalysed by uridine kinase: BIP78_0480, BIP78_0503.
Uridine <=> Uracil. Uridine + Orthophosphate <=> Uracil + alpha-D-Ribose 1-phosphate (R01876, EC 2.4.2.2). Catalysed by pyrimidine-nucleoside phosphorylase: BIP78_1489.
Uridine => UMP. dGTP + Uridine <=> dGDP + UMP (R01880). Catalysed by uridine kinase: BIP78_0480, BIP78_0503.
Uridine => UMP. dTTP + Uridine <=> dTDP + UMP (R02097). Catalysed by uridine kinase: BIP78_0480, BIP78_0503.
Uridine => UMP. dCTP + Uridine <=> dCDP + UMP (R02327). Catalysed by uridine kinase: BIP78_0480, BIP78_0503.
Uridine => UMP. dUTP + Uridine <=> dUDP + UMP (R02332). Catalysed by uridine kinase: BIP78_0480, BIP78_0503.
dUMP => dUDP. ATP + dUMP <=> ADP + dUDP (R02098, EC 2.7.4.9). Catalysed by dTMP kinase: BIP78_0774.
dUMP => Deoxyuridine. dUMP + H2O <=> Deoxyuridine + Orthophosphate (R02102, EC 3.1.3.5). Catalysed by 5'/3'-nucleotidase: BIP78_0544; 5'-nucleotidase / UDP-sugar diphosphatase: BIP78_1623.
Deoxyuridine => dUMP. ATP + Deoxyuridine <=> ADP + dUMP (R02099, EC 2.7.1.21). Catalysed by thymidine kinase: BIP78_0462.
Deoxyuridine <=> Uracil. Deoxyuridine + Orthophosphate <=> Uracil + 2-Deoxy-D-ribose 1-phosphate (R02484, EC 2.4.2.2). Catalysed by pyrimidine-nucleoside phosphorylase: BIP78_1489.
dTMP => Thymidine. dTMP + H2O <=> Thymidine + Orthophosphate (R01569, EC 3.1.3.5). Catalysed by 5'/3'-nucleotidase: BIP78_0544; 5'-nucleotidase / UDP-sugar diphosphatase: BIP78_1623.
Thymidine => dTMP. ATP + Thymidine <=> ADP + dTMP (R01567, EC 2.7.1.21). Catalysed by thymidine kinase: BIP78_0462.
Thymidine <=> Thymine + 2-Deoxy-D-ribose 1-phosphate. Thymidine + Orthophosphate <=> Thymine + 2-Deoxy-D-ribose 1-phosphate (R01570, EC 2.4.2.2). Catalysed by pyrimidine-nucleoside phosphorylase: BIP78_1489.
dTTP => dTMP. dTTP + H2O <=> dTMP + Diphosphate (R11323, EC 3.6.1.-). Catalysed by nucleoside triphosphate pyrophosphatase: BIP78_1165.
UTP => UMP. UTP + H2O <=> UMP + Diphosphate (R00662, EC 3.6.1.-). Catalysed by nucleoside triphosphate pyrophosphatase: BIP78_1165.
UTP => dUTP. UTP + Formate <=> dUTP + CO2 + H2O (R11635, EC 1.1.98.6). Catalysed by ribonucleoside-triphosphate reductase (formate): BIP78_1648.
CTP => CMP. CTP + H2O <=> CMP + Diphosphate (R00515, EC 3.6.1.-). Catalysed by nucleoside triphosphate pyrophosphatase: BIP78_1165.
Cytosine <=> Cytidine. Cytidine + Orthophosphate <=> Cytosine + alpha-D-Ribose 1-phosphate (R02296, EC 2.4.2.2). Catalysed by pyrimidine-nucleoside phosphorylase: BIP78_1489.
Cytidine => CMP. ATP + Cytidine <=> ADP + CMP (R00513, EC 2.7.1.48). Catalysed by uridine kinase: BIP78_0480, BIP78_0503.
CMP => Cytidine. CMP + H2O <=> Cytidine + Orthophosphate (R00511, EC 3.1.3.5). Catalysed by 5'/3'-nucleotidase: BIP78_0544; 5'-nucleotidase / UDP-sugar diphosphatase: BIP78_1623.
Cytidine => CMP. UTP + Cytidine <=> UDP + CMP (R00516). Catalysed by uridine kinase: BIP78_0480, BIP78_0503.
CMP <=> CDP. ATP + CMP <=> ADP + CDP (R00512, EC 2.7.4.25). Catalysed by CMP/dCMP kinase: BIP78_0613.
dCDP <=> dCTP. ATP + dCDP <=> ADP + dCTP (R02326, EC 2.7.4.6). Catalysed by nucleoside-diphosphate kinase: BIP78_0707.
dCMP => Deoxycytidine. dCMP + H2O <=> Deoxycytidine + Orthophosphate (R01664, EC 3.1.3.5). Catalysed by 5'/3'-nucleotidase: BIP78_0544; 5'-nucleotidase / UDP-sugar diphosphatase: BIP78_1623.
dCMP <=> dCDP. ATP + dCMP <=> ADP + dCDP (R01665, EC 2.7.4.25). Catalysed by CMP/dCMP kinase: BIP78_0613.
2'-Deoxy-5-hydroxymethylcytidine-5'-diphosphate => 2'-Deoxy-5-hydroxymethylcytidine-5'-triphosphate. 2'-Deoxy-5-hydroxymethylcytidine-5'-diphosphate + ATP <=> 2'-Deoxy-5-hydroxymethylcytidine-5'-triphosphate + ADP (R00139, EC 2.7.4.6). Catalysed by nucleoside-diphosphate kinase: BIP78_0707.
Deoxycytidine => Deoxyuridine. Deoxycytidine + H2O <=> Deoxyuridine + Ammonia (R02485, EC 3.5.4.5). Catalysed by cytidine deaminase: BIP78_0224.
dCTP => dUTP. dCTP + H2O <=> dUTP + Ammonia (R02325, EC 3.5.4.13). Catalysed by dCTP deaminase: BIP78_1421.
Cytidine => CMP. GTP + Cytidine <=> GDP + CMP (R00517, EC 2.7.1.48). Catalysed by uridine kinase: BIP78_0480, BIP78_0503.
Cytidine => CMP. dATP + Cytidine <=> dADP + CMP (R01548). Catalysed by uridine kinase: BIP78_0480, BIP78_0503.
Cytidine => Uridine. Cytidine + H2O <=> Uridine + Ammonia (R01878, EC 3.5.4.5). Catalysed by cytidine deaminase: BIP78_0224.
Cytidine => CMP. dGTP + Cytidine <=> dGDP + CMP (R02091). Catalysed by uridine kinase: BIP78_0480, BIP78_0503.
Cytidine => CMP. dCTP + Cytidine <=> dCDP + CMP (R02371). Catalysed by uridine kinase: BIP78_0480, BIP78_0503.
Cytidine => CMP. dUTP + Cytidine <=> dUDP + CMP (R02372). Catalysed by uridine kinase: BIP78_0480, BIP78_0503.
CTP => dCTP. CTP + Formate <=> dCTP + CO2 + H2O (R11636, EC 1.1.98.6). Catalysed by ribonucleoside-triphosphate reductase (formate): BIP78_1648.
P1,P4-Bis(5'-uridyl) tetraphosphate => UTP. P1,P4-Bis(5'-uridyl) tetraphosphate + H2O <=> UTP + UMP (R00969, EC 3.6.1.17). Catalysed by bis(5'-nucleosidyl)-tetraphosphatase: BIP78_1315.
3'-UMP => Uridine. 3'-UMP + H2O <=> Uridine + Orthophosphate (R01877, EC 3.1.3.6). Catalysed by 5'/3'-nucleotidase: BIP78_0544.
3'-CMP => Cytidine. 3'-CMP + H2O <=> Cytidine + Orthophosphate (R02370, EC 3.1.3.6). Catalysed by 5'/3'-nucleotidase: BIP78_0544.

## Modules complete in this genome
Pyrimidine ribonucleotide biosynthesis, UMP => UDP/UTP,CDP/CTP (M00052)
